UMP biosynthesis via de novo pathway in Dongia mobilis

Class: Pyrimidine metabolism. Proteins placed by automatic annotation (unreviewed entries).

Sub-pathway: (S)-dihydroorotate from bicarbonate
Step 1 of 3: carbamoyl-phosphate synthase (glutamine-hydrolyzing) (EC 6.3.5.5); glutaminase (EC 3.5.1.2). Genes: carA (A8950_1674, A0A4R6WTL4)
  hydrogencarbonate + L-glutamine + 2 ATP + H2O = carbamoyl phosphate + L-glutamate + 2 ADP + phosphate + 2 H(+) [RHEA:18633]
  L-glutamine + H2O = L-glutamate + NH4(+) [RHEA:15889]
Step 1 of 3: carbamoyl-phosphate synthase (glutamine-hydrolyzing) (EC 6.3.5.5); carbamoyl-phosphate synthase (ammonia) (EC 6.3.4.16). Genes: carB (A8950_1673, A0A4R6WZW0)
  hydrogencarbonate + L-glutamine + 2 ATP + H2O = carbamoyl phosphate + L-glutamate + 2 ADP + phosphate + 2 H(+) [RHEA:18633]
  hydrogencarbonate + NH4(+) + 2 ATP = carbamoyl phosphate + 2 ADP + phosphate + 2 H(+) [RHEA:18029]
Step 2 of 3: aspartate carbamoyltransferase (EC 2.1.3.2). Genes: pyrB (A8950_2897, A0A4R6WKR8)
  carbamoyl phosphate + L-aspartate = N-carbamoyl-L-aspartate + phosphate + H(+) [RHEA:20013]
Step 3 of 3: dihydroorotase (EC 3.5.2.3). Genes: pyrC (A8950_2898, A0A4R6WQV2)
  (S)-dihydroorotate + H2O = N-carbamoyl-L-aspartate + H(+) [RHEA:24296]

Sub-pathway: orotate from (S)-dihydroorotate (quinone route)
Step 1 of 1: dihydroorotate dehydrogenase (quinone) (EC 1.3.5.2). Genes: pyrD (A8950_1901, A0A4R6WRJ0)
  (S)-dihydroorotate + a quinone = orotate + a quinol [RHEA:30187]

Sub-pathway: UMP from orotate
Step 1 of 2: orotate phosphoribosyltransferase (EC 2.4.2.10). Genes: pyrE (A8950_0373, A0A4R6WUL3)
  orotidine 5'-phosphate + diphosphate = orotate + 5-phospho-alpha-D-ribose 1-diphosphate [RHEA:10380]
Step 2 of 2: orotidine-5'-phosphate decarboxylase (EC 4.1.1.23). Genes: pyrF (A8950_1734, A0A4R6X007)
  orotidine 5'-phosphate + H(+) = UMP + CO2 [RHEA:11596]
